Polypeptide chain elongation in Tenacibaculum piscium

Class: Protein biosynthesis. Proteins placed by automatic annotation (unreviewed entries).

Other members. Genes: efp (TNO020_40062, A0A2H1YH95)
